Transport, Inner Membrane in Marinobacter salarius R9SW1
Subsystem of EMBL GEMs Marinobacter salarius R9SW1, a genome-scale metabolic model of Marinobacter salarius R9SW1. It holds 89 reactions and 32 genes.
The model file names no subsystems; reactions are grouped by the subsystem or pathway that their identifiers have in BiGG, VMH, KEGG or MetaCyc, so a group may be only a fragment of its pathway.

- 2-Acyl-sn-glycero-3-phosphoethanolamine (n-C14:1) [periplasm] → 2-Acyl-sn-glycero-3-phosphoethanolamine (n-C14:1) [cytosol]. 2-Acyl-sn-glycero-3-phosphoethanolamine (n-C14:1) transporter via facilitated diffusion (periplasm), no gene assigned.
- 2-Acyl-sn-glycero-3-phosphoethanolamine (n-C16:0) [periplasm] → 2-Acyl-sn-glycero-3-phosphoethanolamine (n-C16:0) [cytosol]. 2-Acyl-sn-glycero-3-phosphoethanolamine (n-C16:0) transporter via facilitated diffusion (periplasm), no gene assigned.
- H+ [periplasm] + 2-Dehydro-D-gluconate [periplasm] → H+ [cytosol] + 2-Dehydro-D-gluconate [cytosol]. 2DHGLCNkt tpp, no gene assigned.
- H+ [periplasm] + 3-Oxoadipate [periplasm] ⇌ H+ [cytosol] + 3-Oxoadipate [cytosol]. 3OXOADPt LPAREN pp RPAREN, no gene assigned.
- H+ [periplasm] + 4-Hydroxybenzaldehyde [periplasm] → H+ [cytosol] + 4-Hydroxybenzaldehyde [cytosol]. 4-hydroxybenzoaldehyde transport in via proton symport  (periplasm), no gene assigned.
- Acetoacetate [periplasm] + H+ [periplasm] ⇌ Acetoacetate [cytosol] + H+ [cytosol]. Acetoacetate transport via proton symport  (periplasm), encoded by WP_041336804.1.
- Adenine [periplasm] + H+ [periplasm] ⇌ Adenine [cytosol] + H+ [cytosol]. Adenine transport via proton symport (reversible) (periplasm), encoded by WP_082040652.1.
- ATP [cytosol] + H2O [cytosol] + D-Alanyl-D-alanine [periplasm] → ADP [cytosol] + D-Alanyl-D-alanine [cytosol] + H+ [cytosol] + Phosphate [cytosol]. D-alanyl-D-alanine (DalaDala) transport via ABC system (periplasm), no gene assigned.
- L-Aspartate [periplasm] + H+ [periplasm] → L-Aspartate [cytosol] + H+ [cytosol]. L-aspartate transport in via proton symport (periplasm), no gene assigned.
- H+ [periplasm] + Butanol [periplasm] ⇌ H+ [cytosol] + Butanol [cytosol]. Butanol transport via proton symport (periplasm), no gene assigned.
- Butyrate (n-C4:0) [periplasm] + H+ [periplasm] ⇌ Butyrate (n-C4:0) [cytosol] + H+ [cytosol]. Butyrate transport via proton symport, reversible (periplasm), encoded by WP_041336804.1.
- H+ [periplasm] + Benzaldehyde [periplasm] → H+ [cytosol] + Benzaldehyde [cytosol]. Benzaldehyde transport in via proton symport (periplasm), no gene assigned.
- H+ [periplasm] + Benzoate [periplasm] → H+ [cytosol] + Benzoate [cytosol]. Benzoate transport in via proton symport (periplasm), encoded by WP_041336459.1.
- Choline [periplasm] + H+ [periplasm] → Choline [cytosol] + H+ [cytosol]. Choline transport via proton symport (periplasm), encoded by MARSALSMR5_RS14025.
- CO2 [periplasm] ⇌ CO2 [cytosol]. CO2 transporter via diffusion (periplasm), spontaneous (no gene).
- Coniferol [periplasm] ⇌ Coniferol [cytosol]. Conyferyl alcohol transport via diffusion   periplasm, no gene assigned.
- L-Cysteine [cytosol] → L-Cysteine [periplasm]. L-cysteine export via facilitated transport, encoded by MARSALSMR5_RS06040 or WP_082040495.1.
- D-Alanine [periplasm] + H+ [periplasm] → D-Alanine [cytosol] + H+ [cytosol]. D-alanine transport in via proton symport (periplasm), no gene assigned.
- ATP [cytosol] + H2O [cytosol] + Meso-2,6-Diaminoheptanedioate [periplasm] → Meso-2,6-Diaminoheptanedioate [cytosol] + ADP [cytosol] + H+ [cytosol] + Phosphate [cytosol]. M-diaminopimelic acid ABC transport (periplasm), no gene assigned.
- Ethanol [periplasm] ⇌ Ethanol [cytosol]. Ethanol reversible transport via diffusion (periplasm), spontaneous (no gene).
- ATP [cytosol] + Enterochelin [cytosol] + H2O [cytosol] → ADP [cytosol] + H+ [cytosol] + Phosphate [cytosol] + Enterochelin [periplasm]. Enterochelin transport2 via ABC system periplasm, encoded by MARSALSMR5_RS15095.
- ATP [cytosol] + H2O [cytosol] + Glycerophosphoglycerol [periplasm] → ADP [cytosol] + Glycerophosphoglycerol [cytosol] + H+ [cytosol] + Phosphate [cytosol]. Sn-glycerol-3-phosphoglycerol transport via ABC system (periplasm), no gene assigned.
- ATP [cytosol] + H2O [cytosol] + D-Glucose [periplasm] → ADP [cytosol] + D-Glucose [cytosol] + H+ [cytosol] + Phosphate [cytosol]. D-glucose transport via ABC system (periplasm) (EC 3.6.3.17), encoded by WP_041334025.1 and WP_041334029.1 and WP_041334032.1 and MARSALSMR5_RS08320.
- D-Glucuronate [periplasm] + H+ [periplasm] ⇌ D-Glucuronate [cytosol] + H+ [cytosol]. D-glucuronate transport via proton symport, reversible (periplasm), no gene assigned.
- Phosphate [cytosol] + Glycerol 3-phosphate [periplasm] → Glycerol 3-phosphate [cytosol] + Phosphate [periplasm]. Glycerol-3-phosphate : phosphate antiporter (periplasm), no gene assigned.
- Glycerol [cytosol] ⇌ Glycerol [periplasm]. Glycerol transport via channel (periplasm), spontaneous (no gene).
- H2O [periplasm] ⇌ H2O [cytosol]. H2O transport via diffusion (periplasm), spontaneous (no gene).
- H2 [periplasm] ⇌ H2 [cytosol]. Hydrogen transport diffusion (periplasm), spontaneous (no gene).
- H+ [periplasm] + Hexanoate (n-C6:0) [periplasm] ⇌ H+ [cytosol] + Hexanoate (n-C6:0) [cytosol]. Hexanoate transport via proton symport, reversible (periplasm), encoded by WP_041336804.1.
- ATP [cytosol] + H2O [cytosol] + L-Isoleucine [periplasm] → ADP [cytosol] + H+ [cytosol] + L-Isoleucine [cytosol] + Phosphate [cytosol]. L-isoleucine transport via ABC system (periplasm), encoded by MARSALSMR5_RS04250 and WP_007155443.1 and MARSALSMR5_RS20030 and WP_036208596.1 and MARSALSMR5_RS18820.
- ATP [cytosol] + H2O [cytosol] + KDO(2)-lipid IV(A) [cytosol] → ADP [cytosol] + H+ [cytosol] + Phosphate [cytosol] + KDO(2)-lipid IV(A) [periplasm]. KDO(2)-lipid IV A transport via ABC system (periplasm), encoded by WP_041332720.1 or MARSALSMR5_RS15095.
- ATP [cytosol] + H2O [cytosol] + L-Leucine [periplasm] → ADP [cytosol] + H+ [cytosol] + L-Leucine [cytosol] + Phosphate [cytosol]. L-leucine transport via ABC system (periplasm), encoded by MARSALSMR5_RS04250 and WP_007155443.1 and MARSALSMR5_RS20030 and WP_036208596.1 and MARSALSMR5_RS18820.
- ATP [cytosol] + H2O [cytosol] + Maltose [periplasm] → ADP [cytosol] + H+ [cytosol] + Maltose [cytosol] + Phosphate [cytosol]. Maltose transport via ABC system (periplasm) (EC 3.6.3.19), no gene assigned.
- ATP [cytosol] + H2O [cytosol] + Maltohexaose [periplasm] → ADP [cytosol] + H+ [cytosol] + Maltohexaose [cytosol] + Phosphate [cytosol]. Maltohexaose transport via ABC system (periplasm), no gene assigned.
- ATP [cytosol] + H2O [cytosol] + Maltopentaose [periplasm] → ADP [cytosol] + H+ [cytosol] + Maltopentaose [cytosol] + Phosphate [cytosol]. Maltopentaose transport via ABC system (periplasm), no gene assigned.
- ATP [cytosol] + H2O [cytosol] + Maltotetraose [periplasm] → ADP [cytosol] + H+ [cytosol] + Maltotetraose [cytosol] + Phosphate [cytosol]. Maltotetraose transport via ABC system (periplasm) (EC 3.6.3), no gene assigned.
- Methanol [periplasm] ⇌ Methanol [cytosol]. Methanol reversible transport via diffusion (periplasm), spontaneous (no gene).
- Formate [cytosol] + Oxalate [periplasm] ⇌ Oxalate [cytosol] + Formate [periplasm]. Oxalate:Formate antiporter (periplasm), no gene assigned.
- ATP [cytosol] + H2O [cytosol] + 1,2-didodecanoyl-sn-glycerol 3-phosphate [cytosol] → ADP [cytosol] + H+ [cytosol] + Phosphate [cytosol] + 1,2-didodecanoyl-sn-glycerol 3-phosphate [periplasm]. Phosphatidate transport via ABC system (n-C12:0, periplasm), encoded by WP_041332720.1 or MARSALSMR5_RS15095.
- ATP [cytosol] + H2O [cytosol] + 1,2-ditetradecanoyl-sn-glycerol 3-phosphate [cytosol] → ADP [cytosol] + H+ [cytosol] + Phosphate [cytosol] + 1,2-ditetradecanoyl-sn-glycerol 3-phosphate [periplasm]. Phosphatidate transport via ABC system (n-C14:0, periplasm), encoded by WP_041332720.1 or MARSALSMR5_RS15095.
- ATP [cytosol] + H2O [cytosol] + 1,2-ditetradec-7-enoyl-sn-glycerol 3-phosphate [cytosol] → ADP [cytosol] + H+ [cytosol] + Phosphate [cytosol] + 1,2-ditetradec-7-enoyl-sn-glycerol 3-phosphate [periplasm]. Phosphatidate transport via ABC system (n-C14:1, periplasm), encoded by WP_041332720.1 or MARSALSMR5_RS15095.
- ATP [cytosol] + H2O [cytosol] + 1,2-dihexadecanoyl-sn-glycerol 3-phosphate [cytosol] → ADP [cytosol] + H+ [cytosol] + Phosphate [cytosol] + 1,2-dihexadecanoyl-sn-glycerol 3-phosphate [periplasm]. Phosphatidate transport via ABC system (n-C16:0, periplasm), encoded by WP_041332720.1 or MARSALSMR5_RS15095.
- ATP [cytosol] + H2O [cytosol] + 1,2-dihexadec-9-enoyl-sn-glycerol 3-phosphate [cytosol] → ADP [cytosol] + H+ [cytosol] + Phosphate [cytosol] + 1,2-dihexadec-9-enoyl-sn-glycerol 3-phosphate [periplasm]. Phosphatidate transport via ABC system (n-C16:1, periplasm), encoded by WP_041332720.1 or MARSALSMR5_RS15095.
- ATP [cytosol] + H2O [cytosol] + 1,2-dioctadecanoyl-sn-glycerol 3-phosphate [cytosol] → ADP [cytosol] + H+ [cytosol] + Phosphate [cytosol] + 1,2-dioctadecanoyl-sn-glycerol 3-phosphate [periplasm]. Phosphatidate transport via ABC system (n-C18:0, periplasm), encoded by WP_041332720.1 or MARSALSMR5_RS15095.
- ATP [cytosol] + H2O [cytosol] + 1,2-dioctadec-11-enoyl-sn-glycerol 3-phosphate [cytosol] → ADP [cytosol] + H+ [cytosol] + Phosphate [cytosol] + 1,2-dioctadec-11-enoyl-sn-glycerol 3-phosphate [periplasm]. Phosphatidate transport via ABC system (n-C18:1, periplasm), encoded by WP_041332720.1 or MARSALSMR5_RS15095.
- ATP [cytosol] + H2O [cytosol] + Phosphatidylethanolamine (didodecanoyl, n-C12:0) [cytosol] → ADP [cytosol] + H+ [cytosol] + Phosphate [cytosol] + Phosphatidylethanolamine (didodecanoyl, n-C12:0) [periplasm]. Phosphatidylethanolamine transport via ABC system (n-C12:0, periplasm), encoded by WP_041332720.1 or MARSALSMR5_RS15095.
- ATP [cytosol] + H2O [cytosol] + Phosphatidylethanolamine (ditetradecanoyl, n-C14:0) [cytosol] → ADP [cytosol] + H+ [cytosol] + Phosphate [cytosol] + Phosphatidylethanolamine (ditetradecanoyl, n-C14:0) [periplasm]. Phosphatidylethanolamine transport via ABC system (n-C14:0, periplasm), encoded by WP_041332720.1 or MARSALSMR5_RS15095.
- ATP [cytosol] + H2O [cytosol] + Phosphatidylethanolamine (ditetradec-7-enoyl, n-C14:1) [cytosol] → ADP [cytosol] + H+ [cytosol] + Phosphate [cytosol] + Phosphatidylethanolamine (ditetradec-7-enoyl, n-C14:1) [periplasm]. Phosphatidylethanolamine transport via ABC system (n-C14:1, periplasm), encoded by WP_041332720.1 or MARSALSMR5_RS15095.
- ATP [cytosol] + H2O [cytosol] + Phosphatidylethanolamine (dihexadecanoyl, n-C16:0) [cytosol] → ADP [cytosol] + H+ [cytosol] + Phosphate [cytosol] + Phosphatidylethanolamine (dihexadecanoyl, n-C16:0) [periplasm]. Phosphatidylethanolamine transport via ABC system (n-C16:0, periplasm), encoded by WP_041332720.1 or MARSALSMR5_RS15095.
- ATP [cytosol] + H2O [cytosol] + Phosphatidylethanolamine (dihexadec-9enoyl, n-C16:1) [cytosol] → ADP [cytosol] + H+ [cytosol] + Phosphate [cytosol] + Phosphatidylethanolamine (dihexadec-9enoyl, n-C16:1) [periplasm]. Phosphatidylethanolamine transport via ABC system (n-C16:1, periplasm), encoded by WP_041332720.1 or MARSALSMR5_RS15095.
- ATP [cytosol] + H2O [cytosol] + Phosphatidylethanolamine (dioctadecanoyl, n-C18:0) [cytosol] → ADP [cytosol] + H+ [cytosol] + Phosphate [cytosol] + Phosphatidylethanolamine (dioctadecanoyl, n-C18:0) [periplasm]. Phosphatidylethanolamine transport via ABC system (n-C18:0, periplasm), encoded by WP_041332720.1 or MARSALSMR5_RS15095.
- ATP [cytosol] + H2O [cytosol] + Phosphatidylethanolamine (dioctadec-11-enoyl, n-C18:1) [cytosol] → ADP [cytosol] + H+ [cytosol] + Phosphate [cytosol] + Phosphatidylethanolamine (dioctadec-11-enoyl, n-C18:1) [periplasm]. Phosphatidylethanolamine transport via ABC system (n-C18:1, periplasm), encoded by WP_041332720.1 or MARSALSMR5_RS15095.
- ATP [cytosol] + H2O [cytosol] + Phosphatidylglycerol (didodecanoyl, n-C12:0) [cytosol] → ADP [cytosol] + H+ [cytosol] + Phosphate [cytosol] + Phosphatidylglycerol (didodecanoyl, n-C12:0) [periplasm]. Phosphatidylglycerol transport via ABC system (n-C12:0, periplasm), encoded by WP_041332720.1 or MARSALSMR5_RS15095.
- ATP [cytosol] + H2O [cytosol] + Phosphatidylglycerol (ditetradecanoyl, n-C14:0) [cytosol] → ADP [cytosol] + H+ [cytosol] + Phosphate [cytosol] + Phosphatidylglycerol (ditetradecanoyl, n-C14:0) [periplasm]. Phosphatidylglycerol transport via ABC system (n-C14:0, periplasm), encoded by WP_041332720.1 or MARSALSMR5_RS15095.
- ATP [cytosol] + H2O [cytosol] + Phosphatidylglycerol (ditetradec-7-enoyl, n-C14:1) [cytosol] → ADP [cytosol] + H+ [cytosol] + Phosphate [cytosol] + Phosphatidylglycerol (ditetradec-7-enoyl, n-C14:1) [periplasm]. Phosphatidylglycerol transport via ABC system (n-C14:1, periplasm), encoded by WP_041332720.1 or MARSALSMR5_RS15095.
- ATP [cytosol] + H2O [cytosol] + Phosphatidylglycerol (dihexadecanoyl, n-C16:0) [cytosol] → ADP [cytosol] + H+ [cytosol] + Phosphate [cytosol] + Phosphatidylglycerol (dihexadecanoyl, n-C16:0) [periplasm]. Phosphatidylglycerol transport via ABC system (n-C16:0, periplasm), encoded by WP_041332720.1 or MARSALSMR5_RS15095.
- ATP [cytosol] + H2O [cytosol] + Phosphatidylglycerol (dihexadec-9-enoyl, n-C16:1) [cytosol] → ADP [cytosol] + H+ [cytosol] + Phosphate [cytosol] + Phosphatidylglycerol (dihexadec-9-enoyl, n-C16:1) [periplasm]. Phosphatidylglycerol transport via ABC system (n-C16:1, periplasm), encoded by WP_041332720.1 or MARSALSMR5_RS15095.
- ATP [cytosol] + H2O [cytosol] + Phosphatidylglycerol (dioctadecanoyl, n-C18:0) [cytosol] → ADP [cytosol] + H+ [cytosol] + Phosphate [cytosol] + Phosphatidylglycerol (dioctadecanoyl, n-C18:0) [periplasm]. Phosphatidylglycerol transport via ABC system (n-C18:0, periplasm), encoded by WP_041332720.1 or MARSALSMR5_RS15095.
- ATP [cytosol] + H2O [cytosol] + Phosphatidylglycerol (dioctadec-11-enoyl, n-C18:1) [cytosol] → ADP [cytosol] + H+ [cytosol] + Phosphate [cytosol] + Phosphatidylglycerol (dioctadec-11-enoyl, n-C18:1) [periplasm]. Phosphatidylglycerol transport via ABC system (n-C18:1, periplasm), encoded by WP_041332720.1 or MARSALSMR5_RS15095.
- ATP [cytosol] + H2O [cytosol] + Phosphatidylglycerophosphate (didodecanoyl, n-C12:0) [cytosol] → ADP [cytosol] + H+ [cytosol] + Phosphate [cytosol] + Phosphatidylglycerophosphate (didodecanoyl, n-C12:0) [periplasm]. Phosphatidylglycerophosphate transport via ABC system (n-C12:0, periplasm), encoded by WP_041332720.1 or MARSALSMR5_RS15095.
- ATP [cytosol] + H2O [cytosol] + Phosphatidylglycerophosphate (ditetradecanoyl, n-C14:0) [cytosol] → ADP [cytosol] + H+ [cytosol] + Phosphate [cytosol] + Phosphatidylglycerophosphate (ditetradecanoyl, n-C14:0) [periplasm]. Phosphatidylglycerophosphate transport via ABC system (n-C14:0, periplasm), encoded by WP_041332720.1 or MARSALSMR5_RS15095.
- ATP [cytosol] + H2O [cytosol] + Phosphatidylglycerophosphate (ditetradec-7-enoyl, n-C14:1) [cytosol] → ADP [cytosol] + H+ [cytosol] + Phosphate [cytosol] + Phosphatidylglycerophosphate (ditetradec-7-enoyl, n-C14:1) [periplasm]. Phosphatidylglycerophosphate transport via ABC system (n-C14:1, periplasm), encoded by WP_041332720.1 or MARSALSMR5_RS15095.
- ATP [cytosol] + H2O [cytosol] + Phosphatidylglycerophosphate (dihexadecanoyl, n-C16:0) [cytosol] → ADP [cytosol] + H+ [cytosol] + Phosphate [cytosol] + Phosphatidylglycerophosphate (dihexadecanoyl, n-C16:0) [periplasm]. Phosphatidylglycerophosphate transport via ABC system (n-C16:0, periplasm), encoded by WP_041332720.1 or MARSALSMR5_RS15095.
- ATP [cytosol] + H2O [cytosol] + Phosphatidylglycerophosphate (dihexadec-9-enoyl, n-C16:1) [cytosol] → ADP [cytosol] + H+ [cytosol] + Phosphate [cytosol] + Phosphatidylglycerophosphate (dihexadec-9-enoyl, n-C16:1) [periplasm]. Phosphatidylglycerophosphate transport via ABC system (n-C16:1, periplasm), encoded by WP_041332720.1 or MARSALSMR5_RS15095.
- ATP [cytosol] + H2O [cytosol] + Phosphatidylglycerophosphate (dioctadecanoyl, n-C18:0) [cytosol] → ADP [cytosol] + H+ [cytosol] + Phosphate [cytosol] + Phosphatidylglycerophosphate (dioctadecanoyl, n-C18:0) [periplasm]. Phosphatidylglycerophosphate transport via ABC system (n-C18:0, periplasm), encoded by WP_041332720.1 or MARSALSMR5_RS15095.
- ATP [cytosol] + H2O [cytosol] + Phosphatidylglycerophosphate (dioctadec-11-enoyl, n-C18:1) [cytosol] → ADP [cytosol] + H+ [cytosol] + Phosphate [cytosol] + Phosphatidylglycerophosphate (dioctadec-11-enoyl, n-C18:1) [periplasm]. Phosphatidylglycerophosphate transport via ABC system (n-C18:1, periplasm), encoded by WP_041332720.1 or MARSALSMR5_RS15095.
- ATP [cytosol] + H2O [cytosol] + Protoheme [cytosol] → ADP [cytosol] + H+ [cytosol] + Phosphate [cytosol] + Protoheme [periplasm]. Protoheme transport via ABC system (periplasm) (EC 3.6.3.41), no gene assigned.
- Sodium [periplasm] + Propionate (n-C3:0) [periplasm] → Sodium [cytosol] + Propionate (n-C3:0) [cytosol]. Na+/Propionate symporter (periplasm), no gene assigned.
- ATP [cytosol] + H2O [cytosol] + L-Prolinylglycine [periplasm] → ADP [cytosol] + H+ [cytosol] + Phosphate [cytosol] + L-Prolinylglycine [cytosol]. L-Prolinylglycine (Pro-Gly) transport via ABC system (periplasm), no gene assigned.
- ATP [cytosol] + H2O [cytosol] + Putrescine [periplasm] → ADP [cytosol] + H+ [cytosol] + Phosphate [cytosol] + Putrescine [cytosol]. Putrescine transport via ABC system (periplasm) (EC 3.6.3.31), encoded by potA and WP_041333604.1 and potC and MARSALSMR5_RS19390.
- P-methyltoluene [periplasm] ⇌ P-methyltoluene [cytosol]. P XYLtpp, no gene assigned.
- ATP [cytosol] + H2O [cytosol] + D-Ribose [periplasm] → ADP [cytosol] + H+ [cytosol] + Phosphate [cytosol] + D-Ribose [cytosol]. D-ribose transport via ABC system (periplasm) (EC 3.6.3.17), encoded by WP_041333928.1.
- ATP [cytosol] + H2O [cytosol] + Salmochelin-S4 [cytosol] → ADP [cytosol] + H+ [cytosol] + Phosphate [cytosol] + Salmochelin-S4 [periplasm]. Salmochelin S4 transport via ABC system periplasm, encoded by MARSALSMR5_RS15095.
- ATP [cytosol] + H2O [cytosol] + L-Valine [periplasm] → ADP [cytosol] + H+ [cytosol] + Phosphate [cytosol] + L-Valine [cytosol]. L-valine transport via ABC system (periplasm), encoded by MARSALSMR5_RS04250 and WP_007155443.1 and MARSALSMR5_RS20030 and WP_036208596.1 and MARSALSMR5_RS18820.
- H+ [periplasm] + Vanillate [periplasm] ⇌ H+ [cytosol] + Vanillate [cytosol]. Vanillateproton symport transport, encoded by WP_041336459.1.
- ATP [cytosol] + H2O [cytosol] + L-Arginine [periplasm] → ADP [cytosol] + L-Arginine [cytosol] + H+ [cytosol] + Phosphate [cytosol]. L-arginine transport via ABC system (periplasm) (EC 3.6.3.21), encoded by MARSALSMR5_RS04420 and WP_041333874.1 and WP_041333876.1 and WP_041333880.1.
- Ornithine [cytosol] + L-Arginine [periplasm] ⇌ L-Arginine [cytosol] + Ornithine [periplasm]. Arginine/ornithine antiporter (periplasm), no gene assigned.
- L-Arginine [cytosol] + H+ [periplasm] → H+ [cytosol] + L-Arginine [periplasm]. L-arginine transport out via proton antiport (cytoplasm to periplasm), encoded by MARSALSMR5_RS14300.
- ATP [cytosol] + H2O [cytosol] + Ornithine [periplasm] → ADP [cytosol] + H+ [cytosol] + Ornithine [cytosol] + Phosphate [cytosol]. Ornithine transport via ABC system (periplasm) (EC 3.6.3.21), encoded by MARSALSMR5_RS04420 and WP_041333874.1 and WP_041333876.1 and WP_041333880.1.
- H+ [periplasm] + D Arabinose [periplasm] → H+ [cytosol] + D Arabinose [cytosol]. D-arabinose transport via proton symport (periplasm), no gene assigned.
- H+ [periplasm] + D Arabinose [cytosol] → H+ [cytosol] + D Arabinose [periplasm]. D-arabinose transport via proton antiport (periplasm), encoded by WP_041332545.1.
- ATP [cytosol] + Reduced glutathione [cytosol] + H2O [cytosol] → ADP [cytosol] + H+ [cytosol] + Phosphate [cytosol] + Reduced glutathione [periplasm]. Glutathione export via ABC system (cytoplasm to periplasm), encoded by MARSALSMR5_RS15095.
- ATP [cytosol] + H2O [cytosol] + Reduced glutathione [periplasm] → ADP [cytosol] + Reduced glutathione [cytosol] + H+ [cytosol] + Phosphate [cytosol]. Reduced glutathione via ABC system (periplasm), no gene assigned.
- H+ [cytosol] + Indole [cytosol] → H+ [periplasm] + Indole [periplasm]. Indole transport via proton symport, irreversible (periplasm), encoded by WP_052479435.1 or (WP_052479435.1 and WP_082040630.1).
- H+ [periplasm] + Indole [periplasm] ⇌ H+ [cytosol] + Indole [cytosol]. Indole transport via proton symport, reversible (periplasm), no gene assigned.
- ATP [cytosol] + H2O [cytosol] + L-Lysine [periplasm] → ADP [cytosol] + H+ [cytosol] + L-Lysine [cytosol] + Phosphate [cytosol]. L-lysine transport via ABC system (periplasm) (EC 3.6.3.21), encoded by MARSALSMR5_RS04420 and WP_041333874.1 and WP_041333876.1 and WP_041333880.1.
- L-Lysine [cytosol] + H+ [periplasm] → H+ [cytosol] + L-Lysine [periplasm]. L-lysine transport out via proton antiport (cytoplasm to periplasm), encoded by MARSALSMR5_RS14300 or MARSALSMR5_RS14220.
- ATP [cytosol] + H2O [cytosol] + Spermidine [periplasm] → ADP [cytosol] + H+ [cytosol] + Phosphate [cytosol] + Spermidine [cytosol]. Spermidine transport via ABC system (periplasm) (EC 3.6.3.31), encoded by potA and WP_041333604.1 and potC and MARSALSMR5_RS19390.
- Spermidine [cytosol] + H+ [periplasm] → H+ [cytosol] + Spermidine [periplasm]. Spermidine transport out via proton antiport (periplasm), encoded by WP_036205855.1.

Genes: WP_041336804.1, WP_082040652.1, MARSALSMR5_RS04420, WP_041333874.1, WP_041333876.1, WP_041333880.1, MARSALSMR5_RS14300, WP_041336459.1, MARSALSMR5_RS14025, MARSALSMR5_RS06040, WP_082040495.1, WP_041332545.1, MARSALSMR5_RS15095, WP_041334025.1, WP_041334029.1, WP_041334032.1, MARSALSMR5_RS08320, MARSALSMR5_RS04250, WP_007155443.1, MARSALSMR5_RS20030, WP_036208596.1, MARSALSMR5_RS18820, WP_052479435.1, WP_082040630.1, WP_041332720.1, MARSALSMR5_RS14220, potA, WP_041333604.1, potC, MARSALSMR5_RS19390, WP_041333928.1, WP_036205855.1